A KEGG organism pathway
Organism: Methylocystis sp. MJC1 (Prokaryotes > Bacteria > Alphaproteobacteria > Methylocystis)
The steps and any description are KEGG's general ones. This genome's genes are matched to them by orthology.
Only part of this genome's gene assignments is listed here.

## Reaction sequence 1
Step 1: L-Tyrosine <=> 3-(4-Hydroxyphenyl)pyruvate. L-Tyrosine + 2-Oxoglutarate <=> 3-(4-Hydroxyphenyl)pyruvate + L-Glutamate (R00734, EC 2.6.1.1, 2.6.1.9). Catalysed by aspartate aminotransferase: OGR47_08310; histidinol-phosphate aminotransferase: hisC (OGR47_14520).
Step 2: 3-(4-Hydroxyphenyl)pyruvate => Homogentisate. 3-(4-Hydroxyphenyl)pyruvate + Oxygen <=> Homogentisate + CO2 (R02521, EC 1.13.11.27). Catalysed by 4-hydroxyphenylpyruvate dioxygenase: hppD (OGR47_15620).
Step 3: Homogentisate => 4-Maleylacetoacetate. Homogentisate + Oxygen <=> 4-Maleylacetoacetate (R02519, EC 1.13.11.5). Catalysed by homogentisate 1,2-dioxygenase: hmgA (OGR47_15615).
Step 4: 4-Maleylacetoacetate <=> 4-Fumarylacetoacetate (R03181, EC 5.2.1.2). Catalysed by maleylacetoacetate isomerase: maiA (OGR47_15625).
Step 5: 4-Fumarylacetoacetate => Acetoacetate + Fumarate. Acetoacetate + Fumarate <=> 4-Fumarylacetoacetate + H2O (R01364, EC 3.7.1.2). Catalysed by fumarylacetoacetate (FAA) hydrolase: OGR47_15610.

## Further reactions
3,4-Dihydroxy-L-phenylalanine => Dopamine. 3,4-Dihydroxy-L-phenylalanine <=> Dopamine + CO2 (R02080, EC 4.1.1.28). Catalysed by aromatic-L-amino-acid/L-tryptophan decarboxylase: OGR47_00700.
L-Tyrosine => Tyramine. L-Tyrosine <=> Tyramine + CO2 (R00736, EC 4.1.1.28). Catalysed by aromatic-L-amino-acid/L-tryptophan decarboxylase: OGR47_00700.
3-Fumarylpyruvate => Pyruvate + Fumarate. 3-Fumarylpyruvate + H2O <=> Fumarate + Pyruvate (R01085, EC 3.7.1.20). Catalysed by fumarylpyruvate hydrolase: OGR47_00705.
Succinate semialdehyde => Succinate. Succinate semialdehyde + NAD+ + H2O <=> Succinate + NADH + H+ (R00713, EC 1.2.1.16). Catalysed by succinate-semialdehyde dehydrogenase / glutarate-semialdehyde dehydrogenase: OGR47_10405, OGR47_19835.
Succinate semialdehyde => Succinate. Succinate semialdehyde + NADP+ + H2O <=> Succinate + NADPH + H+ (R00714, EC 1.2.1.16, 1.2.1.79). Catalysed by succinate-semialdehyde dehydrogenase / glutarate-semialdehyde dehydrogenase: OGR47_10405, OGR47_19835.
3,4-Dihydroxyphenylethyleneglycol <=> 3,4-Dihydroxymandelaldehyde. 3,4-Dihydroxyphenylethyleneglycol + NAD+ <=> 3,4-Dihydroxymandelaldehyde + NADH + H+ (R04880, EC 1.1.1.1). Catalysed by alcohol dehydrogenase, propanol-preferring: OGR47_16985.

The pathway described above: Tyrosine metabolism - Methylocystis sp. MJC1
KEGG pathway memc00350
Class: Metabolism > Amino acid metabolism
